EMBL GEMs Gordonia rhizosphera NBRC 16068: Cysteine Metabolism
Organism: Gordonia rhizosphera NBRC 16068
8 reactions and 13 genes.
The model file names no subsystems; reactions are grouped by the subsystem or pathway that their identifiers have in BiGG, VMH, KEGG or MetaCyc, so a group may be only a fragment of its pathway.

1. Alanyl aminopeptidase (cys-gly) (AMPTASECG), EC 3.4.13.18
   Cys-Gly + H2O -> L-Cysteine + Glycine  (cytosol)
   Genes: WP_006329380.1 or WP_006329863.1

2. Cysteine synthase  Thiosulfate (AHSERL4), EC 2.5.1.47, 2.5.1.49, 4.2.99.8
   O-Acetyl-L-serine + Reduced thioredoxin + Thiosulfate <-> Acetate + L-Cysteine + H+ + Sulfite + Oxidized thioredoxin  (cytosol)

3. Sulfate adenyltransferase (SADT2), EC 2.7.7.4
   ATP + GTP + H2O + Sulfate -> Adenosine 5'-phosphosulfate + GDP + Phosphate + Diphosphate  (cytosol)
   Genes: WP_006335163.1 or (WP_006331948.1 and WP_006331950.1)

4. Adenylyl-sulfate kinase (ADSK), EC 2.7.1.25
   Adenosine 5'-phosphosulfate + ATP -> ADP + H+ + 3'-Phosphoadenylyl sulfate  (cytosol)
   Genes: WP_006334704.1 or (WP_006331948.1 and WP_006331950.1)

5. Phosphoadenylyl-sulfate reductase (thioredoxin) (PAPSR), EC 1.8.4.8
   3'-Phosphoadenylyl sulfate + Reduced thioredoxin -> 2 H+ + Adenosine 3',5'-bisphosphate + Sulfite + Oxidized thioredoxin  (cytosol)
   Genes: WP_006332597.1 or WP_006337297.1

6. 3',5'-bisphosphate nucleotidase (BPNT), EC 3.1.3.7
   H2O + Adenosine 3',5'-bisphosphate -> AMP + Phosphate  (cytosol)
   Genes: WP_006331506.1 or WP_006331946.1

7. Serine O-acetyltransferase (SERAT), EC 2.3.1.30
   Acetyl-CoA + L-Serine <-> O-Acetyl-L-serine + CoA  (cytosol)
   Genes: WP_006333873.1

8. Cysteine synthase (CYSS), EC 2.5.1.65
   O-Acetyl-L-serine + Hydrogen sulfide -> Acetate + L-Cysteine + H+  (cytosol)
   Genes: WP_006332818.1 or WP_006334301.1

Genes: WP_006334704.1, WP_006331948.1, WP_006331950.1, WP_006329380.1, WP_006329863.1, WP_006331506.1, WP_006331946.1, WP_006332818.1, WP_006334301.1, WP_006332597.1, WP_006337297.1, WP_006335163.1, WP_006333873.1